A KEGG organism pathway
Organism: Hipposideros armiger (great roundleaf bat) (Eukaryotes > Animals > Mammals > Chiroptera)
Projected from a reference pathway through KEGG orthologs, so not all of it need apply to this organism.

## Interactions and regulation (reference wiring, genes placed by orthology)
  Key: -> activation, -| inhibition, => induced expression, =| repressed expression, --- binding, -+- dissociation, ..> indirect effect, -/- lost interaction, ... state change.
  ADIPOQ ..> SLC2A4
  INS -> INSR
  INSR -> IRS1; IRS1 group (IRS1, IRS2, IRS4, 109374927 [IRS3])
  INSR ..> MAPK3/MAPK1
  IRS1 group -> PIK3CA group (PIK3CA, PIK3CD, PIK3CB, PIK3R3, PIK3R2, PIK3R1)
  PIK3CA group ..> SLC2A4; MTOR; PRKCZ
  PRKCZ -| IRS1 group (phosphorylation)
  MTOR -| IRS1 group (phosphorylation)
  IRS1 -> PIK3CA group
  MAPK3/MAPK1 ..> IRS1 group
  TNF ..> IKBKB; MAPK8/MAPK9/109377948 [JNK]; MTOR
  MAPK8/MAPK9/109377948 [JNK] -| IRS1 group (phosphorylation)
  MAPK8/MAPK9/109377948 [JNK] is linked to Fatty acid (relation type not given)
  IKBKB -| IRS1 group (phosphorylation)
  IKBKB is linked to Fatty acid (relation type not given)
  SOCS1 group (SOCS1, SOCS2, SOCS3, SOCS4) -| IRS1 group; INSR
  PRKCE/PRKCD -| IRS1 group (phosphorylation)
  PRKCE/PRKCD is linked to D-Glucose (relation type not given)
  PDX1 => INS
  ABCC8 is linked to ATP (relation type not given)
  ABCC8 ..> CACNA1A group (CACNA1A, CACNA1B, CACNA1C, CACNA1D, CACNA1E, CACNA1G)
  CACNA1A group is linked to INS via Calcium cation
  KCNJ11 is linked to ATP and Potassium cation (relation type not given)
  KCNJ11 ..> CACNA1A group
  MAFA => INS
  SLC2A2 is linked to D-Glucose (relation type not given)
  HK2 group (HK2, HKDC1, HK1, HK3, GCK) is linked to D-Glucose (relation type not given)
  HK2 group ..> PKM/PKLR
  PKM/PKLR is linked to Pyruvate (relation type not given)

## Genes
  HK2 (109371220): hexokinase-2 [K00844; EC 2.7.1.1]
  HKDC1 (109372136): putative hexokinase HKDC1 isoform X1 [K00844; EC 2.7.1.1]
  HK1 (109372148): hexokinase-1 isoform X1 [K00844; EC 2.7.1.1]
  HK3 (109389785): hexokinase-3 isoform X1 [K00844; EC 2.7.1.1]
  PKM (109391752): pyruvate kinase PKM [K00873; EC 2.7.1.40]
  PIK3CA (109372681): phosphatidylinositol 4,5-bisphosphate 3-kinase catalytic subunit alpha isoform isoform X1 [K00922; EC 2.7.1.153]
  PIK3CD (109381238): phosphatidylinositol 4,5-bisphosphate 3-kinase catalytic subunit delta isoform [K00922; EC 2.7.1.153]
  PIK3CB (109394108): phosphatidylinositol 4,5-bisphosphate 3-kinase catalytic subunit beta isoform [K00922; EC 2.7.1.153]
  PIK3R3 (109373811): phosphatidylinositol 3-kinase regulatory subunit gamma isoform X1 [K02649]
  PIK3R2 (109382484): phosphatidylinositol 3-kinase regulatory subunit beta [K02649]
  PIK3R1 (109395865): phosphatidylinositol 3-kinase regulatory subunit alpha isoform X1 [K02649]
  TNF (109373073): tumor necrosis factor isoform X1 [K03156]
  CACNA1A (109394251): voltage-dependent P/Q-type calcium channel subunit alpha-1A isoform X1 [K04344]
  MAPK3 (109385803): mitogen-activated protein kinase 3 isoform X1 [K04371; EC 2.7.11.24]
  MAPK1 (109394900): mitogen-activated protein kinase 1 [K04371; EC 2.7.11.24]
  109377948: mitogen-activated protein kinase 10 [K04440; EC 2.7.11.24]
  MAPK8 (109392215): mitogen-activated protein kinase 8 isoform X1 [K04440; EC 2.7.11.24]
  MAPK9 (109392748): mitogen-activated protein kinase 9 [K04440; EC 2.7.11.24]
  INS (109395936): insulin [K04526]
  INSR (109396062): insulin receptor [K04527; EC 2.7.10.1]
  SOCS1 (109387185): suppressor of cytokine signaling 1 [K04694]
  SOCS2 (109392673): suppressor of cytokine signaling 2 [K04695]
  SOCS3 (109383617): suppressor of cytokine signaling 3 [K04696]
  SOCS4 (109384171): suppressor of cytokine signaling 4 [K04697]
  CACNA1B (109382541): voltage-dependent N-type calcium channel subunit alpha-1B [K04849]
  CACNA1C (109388950): voltage-dependent L-type calcium channel subunit alpha-1C isoform X1 [K04850]
  CACNA1D (109395944): voltage-dependent L-type calcium channel subunit alpha-1D isoform X1 [K04851]
  CACNA1E (109371489): voltage-dependent R-type calcium channel subunit alpha-1E [K04852]
  CACNA1G (109380706): voltage-dependent T-type calcium channel subunit alpha-1G isoform X1 [K04854]
  KCNJ11 (109388108): potassium inwardly-rectifying channel subfamily J member 11 [K05004]
  ABCC8 (109388106): ATP-binding cassette subfamily C (CFTR/MRP) member 8 [K05032]
  PRKCD (109395953): protein kinase C delta type isoform X1 [K06068; EC 2.7.11.13]
  IRS2 (109383948): LOW QUALITY PROTEIN: insulin receptor substrate 2 [K07187]
  SLC2A4 (109394684): solute carrier family 2, facilitated glucose transporter member 4 [K07191]
  MTOR (109381262): serine/threonine-protein kinase mTOR [K07203; EC 2.7.11.1]
  IKBKB (109386279): inhibitor of nuclear factor kappa-B kinase subunit beta isoform X1 [K07209; EC 2.7.11.10]
  ADIPOQ (109396101): adiponectin [K07296]
  SLC2A2 (109383439): solute carrier family 2, facilitated glucose transporter member 2 [K07593]
  PDX1 (109395216): pancreas/duodenum homeobox protein 1 [K07594]
  MAFA (109390837): transcription factor MafA [K07595]
  PKLR (109393365): pyruvate kinase PKLR isoform X1 [K12406; EC 2.7.1.40]
  GCK (109373004): glucokinase isoform X1 [K12407; EC 2.7.1.2]
  IRS1 (109396328): insulin receptor substrate 1 [K16172]
  109374927: insulin receptor substrate 1-like [K17445]
  IRS4 (109393345): insulin receptor substrate 4 [K17446]
  PRKCE (109393868): protein kinase C epsilon type [K18050; EC 2.7.11.13]
  PRKCZ (109391154): protein kinase C zeta type isoform X1 [K18952; EC 2.7.11.13]

This pathway is Type II diabetes mellitus - Hipposideros armiger (great roundleaf bat).
KEGG pathway hai04930
Class: Human Diseases > Endocrine and metabolic disease
